Glycerol degradation via glycerol kinase pathway in Aspergillus aculeatus ATCC 16872

Class: Polyol metabolism. Proteins placed by automatic annotation (unreviewed entries).

Other members. Genes: ASPACDRAFT_24482 (A0A1L9X305), ASPACDRAFT_75713 (A0A1L9X6Y7)
